Phenylalanine, tyrosine and tryptophan biosynthesis in Thermoplasma volcanium GSS1
Subsystem of KBase model GCF_000011185.1, a genome-scale metabolic model of Thermoplasma volcanium GSS1. It holds 18 reactions and 16 genes.
The model file names no subsystems; reactions are grouped by the subsystem or pathway that their identifiers have in BiGG, VMH, KEGG or MetaCyc, so a group may be only a fragment of its pathway.

1. ATP:shikimate 3-phosphotransferase, EC 2.7.1.71
   ATP + Shikimate <=> ADP + H+ + 3-phosphoshikimate  (cytosol)
   Genes: TVG_RS07040

2. Phosphoenolpyruvate:3-phosphoshikimate 5-O-(1-carboxyvinyl)-transferase, EC 2.5.1.19
   Phosphoenolpyruvate + 3-phosphoshikimate <=> Phosphate + 5-O--1-Carboxyvinyl-3-phosphoshikimate  (cytosol)
   Genes: TVG_RS07045

3. 5-O-(1-Carboxyvinyl)-3-phosphoshikimate phosphate-lyase (chorismate-forming), EC 4.2.3.5
   5-O--1-Carboxyvinyl-3-phosphoshikimate => Phosphate + Chorismate  (cytosol)
   Genes: aroC [TVG_RS03935]

4. Chorismate pyruvate-lyase (amino-accepting), EC 4.1.3.27
   L-Glutamine + Chorismate => Pyruvate + L-Glutamate + H+ + Anthranilate  (cytosol)
   Genes: TVG_RS05495 and TVG_RS05500

5. N-(5-Phospho-D-ribosyl)anthranilate:pyrophosphate phosphoribosyl-transferase, EC 2.4.2.18
   Anthranilate + PRPP => PPi + H+ + N-5-phosphoribosyl-anthranilate  (cytosol)
   Genes: trpD [TVG_RS05510]

6. N-(5-Phospho-beta-D-ribosyl)anthranilate ketol-isomerase, EC 5.3.1.24
   N-5-phosphoribosyl-anthranilate <=> 1-(2-carboxyphenylamino)-1-deoxyribulose 5-phosphate  (cytosol)
   Genes: TVG_RS05505

7. 1-(2-Carboxyphenylamino)-1-deoxy-D-ribulose-5-phosphate carboxy-lyase(cyclizing), EC 4.1.1.48
   H+ + 1-(2-carboxyphenylamino)-1-deoxyribulose 5-phosphate => H2O + CO2 + Indoleglycerol phosphate  (cytosol)
   Genes: trpC [TVG_RS05490]

8. (1S,2R)-1-C-(indol-3-yl)glycerol 3-phosphate D-glyceraldehyde-3-phosphate-lyase, EC 4.1.2.8, 4.2.1.20
   Indoleglycerol phosphate <=> Glyceraldehyde3-phosphate + indol  (cytosol)
   Genes: TVG_RS05020 and TVG_RS05515

9. L-serine hydro-lyase (adding indole; L-tryptophan-forming), EC 4.2.1.122, 4.2.1.20
   L-Serine + indol => H2O + L-Tryptophan  (cytosol)
   Genes: TVG_RS05515 and TVG_RS05020

10. chorismate pyruvate-lyase (amino-accepting; anthranilate-forming), EC 4.1.3.27
   NH3 + Chorismate => H2O + Pyruvate + H+ + Anthranilate  (cytosol)
   Genes: TVG_RS05495 and TVG_RS05500

11. Chorismate pyruvatemutase, EC 5.4.99.5
   Chorismate => Prephenate  (cytosol)

12. Prephenate:NAD+ oxidoreductase(decarboxylating), EC 1.3.1.12
   NAD + Prephenate => NADH + CO2 + p-hydroxyphenylpyruvate  (cytosol)
   Genes: TVG_RS07215

13. Prephenate:NADP+ oxidoreductase(decarboxylating), EC 1.3.1.13
   NADP + Prephenate => NADPH + CO2 + p-hydroxyphenylpyruvate  (cytosol)
   Genes: TVG_RS07215

14. prephenate hydro-lyase (decarboxylating; phenylpyruvate-forming), EC 4.2.1.51, 4.2.1.91
   H+ + Prephenate => H2O + CO2 + Phenylpyruvate  (cytosol)
   Genes: pheA [TVG_RS04635]

15. Shikimate:NADP+ 3-oxidoreductase, EC 1.1.1.25, 1.1.1.282
   NADP + Shikimate <=> NADPH + H+ + 3-Dehydroshikimate  (cytosol)
   Genes: TVG_RS07035

16. Phosphoenolpyruvate:D-erythrose-4-phosphate C-(1-carboxyvinyl)transferase (phosphate hydrolysing, 2-carboxy-2-oxoethyl-forming), EC 2.5.1.54, 4.1.2.15
   H2O + Phosphoenolpyruvate + D-Erythrose4-phosphate => Phosphate + DAHP  (cytosol)
   Genes: aroF [TVG_RS07220]

17. 2-Dehydro-3-deoxy-D-arabino-heptonate 7-phosphate phosphate-lyase (cyclyzing), EC 4.2.3.4
   DAHP => Phosphate + 5-Dehydroquinate  (cytosol)
   Genes: aroB [TVG_RS07030]

18. 3-Dehydroquinate hydro-lyase, EC 4.2.1.10
   5-Dehydroquinate => H2O + 3-Dehydroshikimate  (cytosol)
   Genes: TVG_RS01015